One subsystem of EMBL GEMs Gordonia hydrophobica NBRC 16057, a genome-scale metabolic model of Gordonia hydrophobica NBRC 16057: 31 reactions and 22 genes.
The model file names no subsystems; reactions are grouped by the subsystem or pathway that their identifiers have in BiGG, VMH, KEGG or MetaCyc, so a group may be only a fragment of its pathway.

reaction | equation | compartment | EC | gene rule | PMID
4 aminobutyrate reversible transport in via proton symport | 4-Aminobutanoate [extracellular space] + H+ [extracellular space] <-> 4-Aminobutanoate [cytosol] + H+ [cytosol] | several | - | WP_066171363.1 | -
Acetaldehyde reversible transport | Acetaldehyde [extracellular space] <-> Acetaldehyde [cytosol] | several | - | none (spontaneous) | -
N-acetylneuraminate proton symport | N-Acetylneuraminate [extracellular space] + H+ [extracellular space] -> N-Acetylneuraminate [cytosol] + H+ [cytosol] | several | - | WP_066168915.1 | -
L alanine reversible transport via proton symport | L-Alanine [extracellular space] + H+ [extracellular space] <-> L-Alanine [cytosol] + H+ [cytosol] | several | - | WP_066167113.1 | -
L arganine reversible transport via proton symport | L-Arginine [extracellular space] + H+ [extracellular space] -> L-Arginine [cytosol] + H+ [cytosol] | several | - | WP_066161538.1 | -
ARGtiDF | L-Arginine [extracellular space] <-> L-Arginine [cytosol] | several | - | WP_066166639.1 | -
Butyrate transport via proton symport, reversible | Butyrate (n-C4:0) [extracellular space] + H+ [extracellular space] <-> Butyrate (n-C4:0) [cytosol] + H+ [cytosol] | several | - | - | -
Choline transport via proton symport | Choline [extracellular space] + H+ [extracellular space] <-> Choline [cytosol] + H+ [cytosol] | several | - | WP_084247444.1 | -
CO2 transporter via diffusion | CO2 [extracellular space] <-> CO2 [cytosol] | several | - | none (spontaneous) | -
Ethanolamine transport via diffusion  extracellular | Ethanolamine [extracellular space] <-> Ethanolamine [cytosol] | several | - | - | -
Guanine reversible transport via proton symport | Guanine [extracellular space] + H+ [extracellular space] -> Guanine [cytosol] + H+ [cytosol] | several | - | WP_066167332.1 | -
H2O transport via diffusion | H2O [extracellular space] <-> H2O [cytosol] | several | - | WP_066171157.1 (can also be spontaneous) | -
H2St | Hydrogen sulfide [extracellular space] <-> Hydrogen sulfide [cytosol] | several | - | none (spontaneous) | -
Hypoxanthine reversible transport via proton symport | H+ [extracellular space] + Hypoxanthine [extracellular space] -> H+ [cytosol] + Hypoxanthine [cytosol] | several | - | WP_066167332.1 | -
L-idonate transport via proton symport, reversible | H+ [extracellular space] + L-Idonate [extracellular space] <-> H+ [cytosol] + L-Idonate [cytosol] | several | 3.6.3 | WP_066165949.1 | -
Potassium reversible transport  via proton symport | H+ [extracellular space] + Potassium [extracellular space] -> H+ [cytosol] + Potassium [cytosol] | several | - | WP_066167283.1 or WP_084247631.1 | -
LYStiDF | L-Lysine [extracellular space] <-> L-Lysine [cytosol] | several | - | WP_066166639.1 | -
Sodium proton antiporter  HNA is 11 | Sodium [cytosol] + H+ [extracellular space] -> H+ [cytosol] + Sodium [extracellular space] | several | - | WP_066167153.1 or WP_066169002.1 or WP_066169005.1 or WP_066169007.1 or WP_066169017.1 or WP_066170073.1 | -
Sodium proton antiporter (H:NA is 1.5) | 2 Sodium [cytosol] + 3 H+ [extracellular space] -> 3 H+ [cytosol] + 2 Sodium [extracellular space] | several | - | WP_066167153.1 | -
Ammonia reversible transport | Ammonium [extracellular space] <-> Ammonium [cytosol] | several | - | WP_066168133.1 (can also be spontaneous) | -
NO transport (diffusion) | Nitric oxide [extracellular space] <-> Nitric oxide [cytosol] | several | - | - | -
O2 transport  diffusion | O2 [extracellular space] <-> O2 [cytosol] | several | - | none (spontaneous) | -
Pantothenate reversible transport via proton symport | H+ [extracellular space] + (R)-Pantothenate [extracellular space] <-> H+ [cytosol] + (R)-Pantothenate [cytosol] | several | - | WP_066168963.1 | -
L proline reversible transport via proton symport | H+ [extracellular space] + L-Proline [extracellular space] <-> H+ [cytosol] + L-Proline [cytosol] | several | - | WP_066165815.1 or WP_066168915.1 | -
Na+/Proline-L symporter | Sodium [extracellular space] + L-Proline [extracellular space] -> Sodium [cytosol] + L-Proline [cytosol] | several | - | WP_066165815.1 | -
Pyridoxine transport via diffusion | Pyridoxine [extracellular space] <-> Pyridoxine [cytosol] | several | - | - | -
Spermidine transport out via proton antiport | Spermidine [cytosol] + H+ [extracellular space] -> H+ [cytosol] + Spermidine [extracellular space] | several | - | WP_066167163.1 | -
Succinate transport via proton symport | H+ [extracellular space] + Succinate [extracellular space] <-> H+ [cytosol] + Succinate [cytosol] | several | - | WP_084247634.1 | -
Urea transport via facilitate diffusion | Urea [extracellular space] <-> Urea [cytosol] | several | - | - | -
Ornithine transport via diffusion | Ornithine [extracellular space] <-> Ornithine [cytosol] | several | - | WP_066166639.1 | -
Putrescine/ornithine antiporter | Ornithine [cytosol] + Putrescine [extracellular space] <-> Putrescine [cytosol] + Ornithine [extracellular space] | several | - | - | -

Subsystem: Transport, extracellular